One subsystem of Gut microbiome atlas model msp_1886, a genome-scale metabolic model of Atopobiaceae sp1 (metagenomic species pangenome msp_1886): 20 reactions.
The model file names no subsystems; reactions are grouped by the subsystem or pathway that their identifiers have in BiGG, VMH, KEGG or MetaCyc, so a group may be only a fragment of its pathway.

1. Acetyl-CoA:carbon-dioxide ligase (ADP-forming), EC 6.4.1.2
   ATP + Acetyl-CoA + H2CO3 <=> ADP + Phosphate + H+ + Malonyl-CoA  (cytosol)

2. Palmitate:CoA ligase (AMP-forming), EC 6.2.1.3
   ATP + CoA + H+ + Palmitate => PPi + AMP + Palmitoyl-CoA  (cytosol)

3. (3R)-3-Hydroxybutanoyl-[acyl-carrier protein]:NADP+ oxidoreductase, EC 1.1.1.100, 2.3.1.85, 2.3.1.86
   NADP + (R)-3-Hydroxybutanoyl-[acyl-carrier protein] <=> NADPH + H+ + Acetoacetyl-ACP  (cytosol)

4. Octanoyl-[acyl-carrier protein]:malonyl-[acyl-carrier-protein], EC 2.3.1.41, 2.3.1.85, 2.3.1.86, 2.3.1.179, 2.3.1.180
   H+ + Octanoyl-ACP + Malonyl-acyl-carrierprotein- => CO2 + 3-oxodecanoyl-acp + ACP  (cytosol)

5. (3R)-3-Hydroxydecanoyl-[acyl-carrier-protein]:NADP+ oxidoreductase, EC 1.1.1.100, 2.3.1.85, 2.3.1.86
   NADPH + H+ + 3-oxodecanoyl-acp => NADP + (R)-3-Hydroxydecanoyl-[acyl-carrier protein]  (cytosol)

6. Tetradecanoyl-[acyl-carrier protein]:malonyl-[acyl-carrier-protein], EC 2.3.1.41, 2.3.1.85, 2.3.1.86, 2.3.1.179, 2.3.1.180
   H+ + Myristoyl-ACP + Malonyl-acyl-carrierprotein- => CO2 + 3-oxohexadecanoyl-acp + ACP  (cytosol)

7. (3R)-3-Hydroxypalmitoyl-[acyl-carrier-protein]:NADP+ oxidoreductase, EC 1.1.1.100, 2.3.1.85, 2.3.1.86
   NADPH + H+ + 3-oxohexadecanoyl-acp => NADP + R-3-hydroxypalmitoyl-acyl-carrierprotein-  (cytosol)

8. dodecanoyl-[acyl-carrier-protein]:malonyl-[acyl-carrier-protein], EC 2.3.1.41, 2.3.1.85, 2.3.1.86, 2.3.1.179, 2.3.1.180
   H+ + Dodecanoyl-ACP + Malonyl-acyl-carrierprotein- => CO2 + 3-oxotetradecanoyl-acp + ACP  (cytosol)

9. (3R)-3-Hydroxytetradecanoyl-[acyl-carrier-protein]:NADP+, EC 1.1.1.100, 2.3.1.85, 2.3.1.86
   NADPH + H+ + 3-oxotetradecanoyl-acp => NADP + HMA  (cytosol)

10. butyryl-[acyl-carrier protein]:malonyl-[acyl-carrier-protein], EC 2.3.1.41, 2.3.1.85, 2.3.1.86, 2.3.1.179, 2.3.1.180
   H+ + Butyryl-ACP + Malonyl-acyl-carrierprotein- => CO2 + 3-Oxohexanoyl-[acp] + ACP  (cytosol)

11. (3R)-3-Hydroxyhexanoyl-[acyl-carrier-protein]:NADP+ oxidoreductase, EC 1.1.1.100, 2.3.1.85, 2.3.1.86
   NADPH + H+ + 3-Oxohexanoyl-[acp] => NADP + D-3-Hydroxyhexanoyl-[acp]  (cytosol)

12. Acyl-[acyl-carrier-protein]:malonyl-[acyl-carrier-protein], EC 2.3.1.41, 2.3.1.85, 2.3.1.86, 2.3.1.179, 2.3.1.180
   H+ + Malonyl-acyl-carrierprotein- + Acetyl-ACP => CO2 + Acetoacetyl-ACP + ACP  (cytosol)

13. Decanoyl-[acyl-carrier protein]:malonyl-[acyl-carrier-protein], EC 2.3.1.41, 2.3.1.85, 2.3.1.86, 2.3.1.179, 2.3.1.180
   H+ + Decanoyl-ACP + Malonyl-acyl-carrierprotein- => CO2 + 3-oxododecanoyl-acp + ACP  (cytosol)

14. (3R)-3-Hydroxydodecanoyl-[acyl-carrier-protein]:NADP+ oxidoreductase, EC 1.1.1.100, 2.3.1.85, 2.3.1.86
   NADPH + H+ + 3-oxododecanoyl-acp => NADP + D-3-Hydroxydodecanoyl-[acp]  (cytosol)

15. hexanoyl-[acyl-carrier protein]:malonyl-[acyl-carrier-protein], EC 2.3.1.41, 2.3.1.85, 2.3.1.86, 2.3.1.179, 2.3.1.180
   H+ + Hexanoyl-ACP + Malonyl-acyl-carrierprotein- => CO2 + 3-oxooctanoyl-acp + ACP  (cytosol)

16. (3R)-3-Hydroxyoctanoyl-[acyl-carrier-protein]:NADP+ oxidoreductase, EC 1.1.1.100, 2.3.1.85, 2.3.1.86
   NADPH + H+ + 3-oxooctanoyl-acp => NADP + (R)-3-Hydroxyoctanoyl-[acyl-carrier protein]  (cytosol)

17. Dodecanoyl-[acyl-carrier-protein] hydrolase, EC 3.1.2.21, 3.1.2.14
   H2O + Dodecanoyl-ACP => H+ + ddca + ACP  (cytosol)

18. 3oxoacyl-acp reductase (c18:0), EC 1.1.1.100
   NADPH + H+ + 3-Oxostearoyl-[acp] => NADP + 3-Hydroxystearoyl-[acp]  (cytosol)

19. fatty-acyl-ACP hydrolase, EC 3.1.2.14, 3.1.2.-
   H2O + Decanoyl-ACP => H+ + Decanoate + ACP  (cytosol)

20. fatty-acyl-ACP hydrolase, EC 3.1.2.14, 3.1.2.-
   H2O + Octanoyl-ACP => H+ + octanoate + ACP  (cytosol)

Subsystem: Fatty acid biosynthesis